A KEGG organism pathway
Organism: Halalkalibacterium halodurans (Prokaryotes > Bacteria > Bacilli > Halalkalibacterium)
The steps and any description are KEGG's general ones. This genome's genes are matched to them by orthology.

Reactions:
* di-trans,poly-cis-Undecaprenyl diphosphate => di-trans,poly-cis-Undecaprenyl phosphate. di-trans,poly-cis-Undecaprenyl diphosphate + H2O <=> di-trans,poly-cis-Undecaprenyl phosphate + Orthophosphate (R05627, EC 3.6.1.27). Catalysed by undecaprenyl-diphosphatase: BH0464, BH1521; undecaprenyl-diphosphatase: BH2687.
* UDP-N-acetyl-alpha-D-glucosamine => UDP-2-acetamido-4-dehydro-2,6-dideoxyglucose. UDP-N-acetyl-alpha-D-glucosamine <=> UDP-2-acetamido-4-dehydro-2,6-dideoxyglucose + H2O (R10266, EC 4.2.1.135). Catalysed by UDP-N-acetylglucosamine 4,6-dehydratase: BH3718.
* UDP-D-glucose + 1,2-Diacyl-sn-glycerol => beta-Glc-DAG. UDP-D-glucose + 1,2-Diacyl-sn-glycerol <=> UDP + beta-Glc-DAG (R12898, EC 2.4.1.315). Catalysed by processive 1,2-diacylglycerol beta-glucosyltransferase: BH1957.
* UDP-D-glucose + beta-Glc-DAG => Glc2-DAG. UDP-D-glucose + beta-Glc-DAG <=> UDP + Glc2-DAG (R12899, EC 2.4.1.315). Catalysed by processive 1,2-diacylglycerol beta-glucosyltransferase: BH1957.

Other genes on the map:
* BH3647: transcriptional regulator [K01005; EC 2.7.8.-]
* lytR (BH3670): attenuator for lytABC and lytR expression [K01005; EC 2.7.8.-]

The pathway described above: Teichoic acid biosynthesis - Halalkalibacterium halodurans
KEGG pathway bha00552
Class: Metabolism > Glycan biosynthesis and metabolism

Teichoic acids (TAs) are a class of cell surface glycopolymers found in the cell wall of Gram-positive bacteria. They are anionic polymers consisting of glycerol phosphate (GroP) or ribitol phosphate (RboP) repeat units linked by phosphodiester bonds. There are two types of teichoic acids: wall teichoic acid (WTA), which is attached to peptidoglycan by a disaccharide linkage unit, and lipoteichoic acid (LTA), which is attached to the plasma membrane by the Glc-DAG anchor. The repat units of both WTA and LTA may further be modified by glycosyl residues and/or D-alanine esters, generating structural variations.
